EMBL GEMs Paracoccus homiensis DSM 17862: Histidine metabolism
Organism: Paracoccus homiensis DSM 17862
11 reactions and 14 genes.
The model file names no subsystems; reactions are grouped by the subsystem or pathway that their identifiers have in BiGG, VMH, KEGG or MetaCyc, so a group may be only a fragment of its pathway.

1. N-Formyl-L-glutamate amidohydrolase (NFORGLUAH), EC 3.5.1.68
   H2O + N-Formyl-L-glutamate => Formate + L-Glutamate + 2 H+  (cytosol)
   Genes: WP_090735381.1

2. Histidinol-phosphate transaminase (HSTPT), EC 2.6.1.9
   L-Glutamate + 3-(Imidazol-4-yl)-2-oxopropyl phosphate => 2-Oxoglutarate + L-Histidinol phosphate  (cytosol)
   Genes: WP_090733104.1

3. Histidinol-phosphatase (HISTP), EC 3.1.3.15
   H2O + L-Histidinol phosphate => L-Histidinol + Phosphate  (cytosol)

4. Histidinol dehydrogenase (HISTD), EC 1.1.1.23
   H2O + L-Histidinol + 2 Nicotinamide adenine dinucleotide => 3 H+ + L-Histidine + 2 Nicotinamide adenine dinucleotide - reduced  (cytosol)
   Genes: WP_090733486.1 or WP_090738177.1 or WP_090738203.1

5. Phosphoribosylpyrophosphate synthetase (PRPPS), EC 2.7.6.1
   ATP + Alpha-D-Ribose 5-phosphate <=> AMP + H+ + 5-Phospho-alpha-D-ribose 1-diphosphate  (cytosol)
   Genes: WP_090736948.1

6. ATP phosphoribosyltransferase (ATPPRT), EC 2.4.2.17
   ATP + 5-Phospho-alpha-D-ribose 1-diphosphate => Diphosphate + 1-(5-Phosphoribosyl)-ATP  (cytosol)
   Genes: WP_090734530.1

7. Phosphoribosyl-ATP pyrophosphatase (PRATPP), EC 3.6.1.31
   H2O + 1-(5-Phosphoribosyl)-ATP => H+ + Diphosphate + 1-(5-Phosphoribosyl)-AMP  (cytosol)
   Genes: WP_090733173.1 or WP_090735592.1

8. Phosphoribosyl-AMP cyclohydrolase (PRAMPC), EC 3.5.4.19
   H2O + 1-(5-Phosphoribosyl)-AMP => 1-(5-Phosphoribosyl)-5-[(5-phosphoribosylamino)methylideneamino]imidazole-4-carboxamide  (cytosol)
   Genes: WP_090733173.1 or WP_090735592.1 or WP_090738261.1

9. 1-(5-phosphoribosyl)-5-[(5-phosphoribosylamino)methylideneamino)imidazole-4-carboxamide isomerase (PRMICI), EC 5.3.1.16
   1-(5-Phosphoribosyl)-5-[(5-phosphoribosylamino)methylideneamino]imidazole-4-carboxamide <=> 5-[(5-phospho-1-deoxyribulos-1-ylamino)methylideneamino]-1-(5-phosphoribosyl)imidazole-4-carboxamide  (cytosol)
   Genes: WP_090733176.1

10. Imidazole-glycerol-3-phosphate synthase (IG3PS), EC 4.1.3.-
   L-Glutamine + 5-[(5-phospho-1-deoxyribulos-1-ylamino)methylideneamino]-1-(5-phosphoribosyl)imidazole-4-carboxamide => 5-Amino-1-(5-Phospho-D-ribosyl)imidazole-4-carboxamide + D-erythro-1-(Imidazol-4-yl)glycerol 3-phosphate + L-Glutamate + H+  (cytosol)
   Genes: WP_090733175.1 or (WP_090733175.1 and WP_090733433.1)

11. Imidazoleglycerol-phosphate dehydratase (IGPDH), EC 4.2.1.19
   D-erythro-1-(Imidazol-4-yl)glycerol 3-phosphate => H2O + 3-(Imidazol-4-yl)-2-oxopropyl phosphate  (cytosol)
   Genes: WP_090733434.1